Methane metabolism in Drosophila virilis
Subsystem of Path2Models BMID000000140759, a genome-scale metabolic model of Drosophila virilis. It holds 19 reactions and 33 genes.
The model assigns no subsystems; reactions are grouped by the KEGG pathway of their KEGG reaction, so a group may be only a fragment of its pathway. Arrows are two-way because the pipeline did not curate directions.

reaction | equation | compartment | EC | gene rule | PMID
D-fructose-1,6-bisphosphate D-glyceraldehyde-3-phosphate-lyase (glycerone-phosphate-forming) | D-fructofuranose 1,6-bisphosphate(4-) ⇌ D-glyceraldehyde 3-phosphate + glycerone phosphate | intracellular | 4.1.2.13 | LOC6630016 [Dvir_GJ23350] or Ald2 [Dvir_GJ23865] | -
ATP:D-fructose-6-phosphate 1-phosphotransferase | H(+) + D-fructofuranose 1,6-bisphosphate(4-) + ADP ⇌ ATP + beta-D-fructofuranose 6-phosphate(2-) | intracellular | 2.7.1.11 | Pfk [Dvir_GJ22388] or fbp [Dvir_GJ14680] | -
D-Fructose-1,6-bisphosphate 1-phosphohydrolase | H2O + D-fructofuranose 1,6-bisphosphate(4-) ⇌ beta-D-fructofuranose 6-phosphate(2-) + phosphate | intracellular | 3.1.3.11 | fbp [Dvir_GJ14680] or Pfk [Dvir_GJ22388] | -
Acetate:CoA ligase (AMP-forming) | diphosphate(3-) + AMP + acetyl-CoA(4-) ⇌ CoA + acetate + ATP | intracellular | 6.2.1.1 | AcCoAS [Dvir_GJ11432] | -
(S)-malate:NAD+ oxidoreductase | H(+) + NADH(2-) + oxaloacetate ⇌ NAD(+) + (S)-malate | intracellular | 1.1.1.299, 1.1.1.37, 1.1.1.38 | Mdh1 [Dvir_GJ17520] or LOC6627042 [Dvir_GJ20394] or Mdh2 [Dvir_GJ22544] | -
3-Phospho-D-glycerate:NAD+ 2-oxidoreductase | H(+) + NADH(2-) + 3-phospho-hydroxypyruvate ⇌ 3-phospho-D-glycerate + NAD(+) | intracellular | 1.1.1.95 | LOC6629213 [Dvir_GJ14930] | -
2-Phospho-D-glycerate 2,3-phosphomutase | 3-phospho-D-glycerate ⇌ 2-phospho-D-glycerate | intracellular | 5.4.2.1, 5.4.2.4 | Pglym87 [Dvir_GJ11087] or Pglym78 [Dvir_GJ14508] | -
2-phospho-D-glycerate hydro-lyase (phosphoenolpyruvate-forming) | H2O + phosphoenolpyruvate ⇌ 2-phospho-D-glycerate | intracellular | 4.2.1.11 | Eno [Dvir_GJ17449] | -
D-Glycerate:NAD+ 2-oxidoreductase | H(+) + NADH(2-) + 3-hydroxypyruvate ⇌ D-glycerate + NAD(+) | intracellular | 1.1.1.26, 1.1.1.29, 1.1.1.79, 1.1.1.81 | LOC6629413 [Dvir_GJ23501] | -
methanol:NAD+ oxidoreductase | H(+) + NADH(2-) + formaldehyde ⇌ methanol + NAD(+) | intracellular | 1.1.1.244 | Cat [Dvir_GJ11574] or CatB [Dvir_GJ17881] or Prx6a [Dvir_GJ17911] or LOC6625537 [Dvir_GJ20147] | -
Methanol:oxygen oxidereductase | hydrogen peroxide + formaldehyde ⇌ methanol + dioxygen | intracellular | 1.1.3.13 | Cat [Dvir_GJ11574] or CatB [Dvir_GJ17881] or Prx6a [Dvir_GJ17911] or LOC6625537 [Dvir_GJ20147] | -
methanol:ferricytochrome-c oxidoreductase | 2 H(+) + 2 ferrocytochrome c + formaldehyde ⇌ methanol + 2 ferricytochrome c | intracellular | 1.1.2.7 | Cat [Dvir_GJ11574] or CatB [Dvir_GJ17881] or Prx6a [Dvir_GJ17911] or LOC6625537 [Dvir_GJ20147] | -
3-Phosphoserine:2-oxoglutarate aminotransferase | 2-oxoglutarate + O-phospho-L-serine ⇌ 3-phospho-hydroxypyruvate + L-glutamate | intracellular | 2.6.1.52 | LOC6634962 [Dvir_GJ14513] | -
O-phospho-L-serine phosphohydrolase | H2O + O-phospho-L-serine ⇌ L-serine + phosphate | intracellular | 3.1.3.2, 3.1.3.26, 3.1.3.3, 3.1.3.8 | aay [Dvir_GJ13344] | -
L-Serine:glyoxylate aminotransferase | L-serine + glyoxylate ⇌ glycine + 3-hydroxypyruvate | intracellular | 2.6.1.45 | Agxt [Dvir_GJ16726] | -
5,10-Methylenetetrahydrofolate:glycine hydroxymethyltransferase | (6R)-5,10-methylenetetrahydrofolate + H2O + glycine ⇌ L-serine + (6S)-5,6,7,8-tetrahydrofolate | intracellular | 2.1.2.1 | Shmt [Dvir_GJ14841] or LOC6627780 [Dvir_GJ23941] | -
phosphate:oxaloacetate carboxy-lyase (adding phosphate;phosphoenolpyruvate-forming) | H(+) + oxaloacetate + phosphate ⇌ CO(2) + H2O + phosphoenolpyruvate | intracellular | 4.1.1.31 | Pepck2 [Dvir_GJ21534] or Pepck1 [Dvir_GJ21535] | -
pyruvate:ferredoxin 2-oxidoreductase (CoA-acetylating) | H(+) + CO(2) + reduced ferredoxin + acetyl-CoA(4-) ⇌ CoA + oxidized ferredoxin + pyruvate | intracellular | 1.2.7.-, 1.2.7.1 | LOC6624439 [Dvir_GJ11371] or Pdha [Dvir_GJ18942] or LOC6631721 [Dvir_GJ18943] or muc [Dvir_GJ20958] or Pdhb [Dvir_GJ24064] | -
ATP:pyruvate,water phosphotransferase | H2O + pyruvate + ATP ⇌ 2 H(+) + AMP + phosphoenolpyruvate + phosphate | intracellular | 2.7.9.2 | LOC6636914 [Dvir_GJ11126] or LOC6624073 [Dvir_GJ11239] or LOC6622376 [Dvir_GJ13022] or LOC6629941 [Dvir_GJ24408] | -

Genes: LOC6630016, Ald2, Eno, Pglym87, Pglym78, Pfk, fbp, AcCoAS, Mdh1, LOC6627042, Mdh2, Agxt, LOC6629213, LOC6634962, aay, Shmt, LOC6627780, LOC6629413, Cat, CatB, Prx6a, LOC6625537, LOC6624439, Pdha, LOC6631721, muc, Pdhb, Pepck2, Pepck1, LOC6636914, LOC6624073, LOC6622376, LOC6629941